Organism: Miscanthus sinensis
Source: MapMan bin assignment (PLAZA 5.0)

Genes assigned to this bin (1):
- Misin17G213400

MapMan bin: Carbohydrate metabolism > starch metabolism > biosynthesis > starch synthase activities > starch synthase (SSIV)
Identifier: 3.2.2.4.4
Parent bin: Carbohydrate metabolism > starch metabolism > biosynthesis > starch synthase activities
